L-lysine degradation via saccharopine pathway in Planctopirus limnophila DSM 3776

Class: Amino-acid degradation. Proteins placed by automatic annotation (unreviewed entries).

Sub-pathway: glutaryl-CoA from L-lysine
Step 6 of 6: dihydrolipoyllysine-residue succinyltransferase (EC 2.3.1.61). Genes: Plim_0621 (D5SR00)
  N(6)-[(R)-dihydrolipoyl]-L-lysyl-[protein] + succinyl-CoA = N(6)-[(R)-S(8)-succinyldihydrolipoyl]-L-lysyl-[protein] + CoA [RHEA:15213]
